Glutathione biosynthesis in Aquimonas voraii

Class: Sulfur metabolism. Proteins placed by automatic annotation (unreviewed entries).

Sub-pathway: glutathione from L-cysteine and L-glutamate
Step 2 of 2: glutathione synthase (EC 6.3.2.3). Genes: gshB (SAMN04488509_101734, A0A1G6SWG1)
  gamma-L-glutamyl-L-cysteine + glycine + ATP = glutathione + ADP + phosphate + H(+) [RHEA:13557]
